Organism: Alteromonas macleodii ATCC 27126, genome GCF_000172635.2 (Gammaproteobacteria); 8 of 8 orthologous groups of one pathway present.

- Zwf, Glucose-6-phosphate dehydrogenase (COG0364; EC 1.1.1.49): MASE_RS11175 (WP_014949853.1, 497 aa)
  D-glucose 6-phosphate + NADP(+) = 6-phospho-D-glucono-1,5-lactone + NADPH + H(+)
- Pgl, 6-phosphogluconolactonase (COG0363; EC 3.1.1.31): MASE_RS11170 (WP_014949852.1, 230 aa)
  6-phospho-D-glucono-1,5-lactone + H2O = 6-phospho-D-gluconate + H(+)
- Gnd, 6-phosphogluconate dehydrogenase (COG0362; EC 1.1.1.44): MASE_RS11125 (WP_014949843.1, 517 aa)
  6-phospho-D-gluconate + NADP(+) = D-ribulose 5-phosphate + CO2 + NADPH
- Rpe, Ribulose-5-phosphate 3-epimerase (COG0036; EC 5.1.3.1): MASE_RS01670 (WP_014948025.1, 225 aa)
  D-ribulose 5-phosphate = D-xylulose 5-phosphate
- RpiA, Ribose 5-phosphate isomerase A (COG0120; EC 5.3.1.6): MASE_RS13920 (WP_014950385.1, 218 aa)
  aldehydo-D-ribose 5-phosphate = D-ribulose 5-phosphate
- RpiB, Ribose 5-phosphate isomerase B (COG0698; EC 5.3.1.6): MASE_RS14575 (WP_014950504.1, 212 aa)
  aldehydo-D-ribose 5-phosphate = D-ribulose 5-phosphate
- TktA, Transketolase (COG0021; EC 2.2.1.1): MASE_RS03540 (WP_014948383.1, 663 aa), MASE_RS19145 (WP_014951353.1, 671 aa)
  D-sedoheptulose 7-phosphate + D-glyceraldehyde 3-phosphate = aldehydo-D-ribose 5-phosphate + D-xylulose 5-phosphate
- TalB, Transaldolase (COG0176; EC 2.2.1.2): MASE_RS14465 (WP_014950483.1, 319 aa), MASE_RS19160 (WP_014951356.1, 317 aa)
  D-sedoheptulose 7-phosphate + D-glyceraldehyde 3-phosphate = D-erythrose 4-phosphate + beta-D-fructose 6-phosphate

Pathway or system: Pentose phosphate pathway.
